Organism: Solanum lycopersicum
Source: TomatoCyc table of 20230103 (computationally predicted pathway/genome database)

Steps:
1. 2 (2E,6E)-farnesyl diphosphate => presqualene diphosphate + diphosphate (EC 2.5.1.103)
   enzyme: presqualene diphosphate synthase, encoded by Solyc01g110290.3, Solyc10g054130.4, Solyc10g079040.3, Solyc10g079060.2
2. presqualene diphosphate + NAD(P)H + H+ => squalene + NAD(P)+ + diphosphate (EC 2.5.1.21)
   enzyme: squalene synthase, encoded by Solyc01g110290.3, Solyc10g054130.4, Solyc10g079040.3, Solyc10g079060.2
3. squalene + dioxygen + a reduced [NADPH-hemoprotein reductase] => (3S)-2,3-epoxy-2,3-dihydrosqualene + H2O + an oxidized [NADPH-hemoprotein reductase] (EC 1.14.14.17)
   enzyme: squalene,NADPH:oxygen oxidoreductase (2,3-epoxidizing), encoded by Solyc02g063523.1, Solyc02g063527.2, Solyc02g063547.1, Solyc04g077440.4
4. (3S)-2,3-epoxy-2,3-dihydrosqualene => cycloartenol (EC 5.4.99.8)
   enzyme: cycloartenol synthase, encoded by Solyc04g050670.1, Solyc04g070980.4, Solyc05g047580.5
5. S-adenosyl-L-methionine + cycloartenol => H+ + S-adenosyl-L-homocysteine + 24-methylenecycloartanol (EC 2.1.1.41)
   no enzyme is linked to this step in the database
6. 24-methylenecycloartanol + NADH + dioxygen + H+ => 4α-hydroxymethyl,4β,14α-dimethyl-9β,19-cyclo-5α-ergost-24(24^1)-en-3β-ol + NAD+ + H2O (EC 1.14.13)
   no enzyme is linked to this step in the database
7. 4α-hydroxymethyl,4β,14α-dimethyl-9β,19-cyclo-5α-ergost-24(24^1)-en-3β-ol + NADH + dioxygen + H+ => 4α-formyl,4β,14α-dimethyl-9β,19-cyclo-5α-ergost-24(24^1)-en-3β-ol + NAD+ + 2 H2O (EC 1.14.13)
   no enzyme is linked to this step in the database
8. 4α-formyl,4β,14α-dimethyl-9β,19-cyclo-5α-ergost-24(24^1)-en-3β-ol + NADH + dioxygen => 4α-carboxy-4β,14α-dimethyl-9β,19-cyclo-5α-ergost-24(24^1)-en-3β-ol + NAD+ + H2O (EC 1.14.13)
   no enzyme is linked to this step in the database
9. 4α-carboxy-4β,14α-dimethyl-9β,19-cyclo-5α-ergost-24(24^1)-en-3β-ol + NAD+ => cycloeucalenone + NADH + CO2 (EC 1.1.1.eh)
   enzyme: 4α-carboxy-4β,14α-dimethyl-9β,19-cyclo-5α-ergost-24(24^1)-en-3β-ol 3-dehydrogenase, encoded by 3βHSD-2
   enzyme: enzyme, encoded by Solyc12g021130.2, Solyc08g006510.3, Solyc04g082750.3, Solyc02g081730.3, Solyc02g032330.3
10. cycloeucalenone + NADPH + H+ => cycloeucalenol + NADP+ (EC 1.1.1.270)
   enzyme: cycloeucalenone reductase, encoded by GAME25
11. cycloeucalenol => obtusifoliol (EC 5.5.1.9)
   enzyme: cycloeucalenol isomerase, encoded by CPI, Solyc12g098640.3
12. obtusifoliol + 3 dioxygen + 3 reduced [NADPH-hemoprotein reductase] => 4α-methyl-5α-ergosta-8,14,24(28)-trien-3β-ol + formate + 4 H2O + 3 oxidized [NADPH-hemoprotein reductase] + H+ (EC 1.14.14.154)
   enzyme: obtusifoliol-14α-demethylase, encoded by Solyc10g083340.3
   enzyme: sterol 14alpha-demethylase, encoded by CYP51, Solyc01g008110.5
13. 4α-methyl-5α-ergosta-8,14,24(28)-trien-3β-ol + NADPH + H+ => 4α-methyl-5α-ergosta-8,24-dien-3β-ol + NADP+ (EC 1.3.1.70)
   enzyme: 4α-methyl-5α-ergosta-8,14,24(28)-trien-3β-ol reductase, encoded by C14-R
14. 4α-methyl-5α-ergosta-8,24-dien-3β-ol => 24-methylenelophenol (EC 5.3.3.5)
   enzyme: 4α-methyl-5α-ergosta-8,24-dien-3β-ol isomerase, encoded by 8,7 SI, Solyc06g082980.3
15. S-adenosyl-L-methionine + 24-methylenelophenol => H+ + 24-ethylidenelophenol + S-adenosyl-L-homocysteine (EC 2.1.1.143)
   enzyme: sterol 24C methyltransferase, encoded by Solyc01g111830.3, Solyc10g055680.1
16. 24-ethylidenelophenol + NADH + dioxygen + H+ => 4α-hydroxymethyl-stigmasta-7,24(24^1)-dien-3β-ol + NAD+ + H2O (EC 1.14.13)
   no enzyme is linked to this step in the database
17. 4α-hydroxymethyl-stigmasta-7,24(24^1)-dien-3β-ol + NADH + dioxygen + H+ => 4α-formyl-stigmasta-7,24(24^1)-dien-3β-ol + NAD+ + 2 H2O (EC 1.14.13)
   no enzyme is linked to this step in the database
18. 4α-formyl-stigmasta-7,24(24^1)-dien-3β-ol + NADH + dioxygen => 4α-carboxy-stigmasta-7,24(24^1)-dien-3β-ol + NAD+ + H2O (EC 1.14.13)
   no enzyme is linked to this step in the database
19. 4α-carboxy-stigmasta-7,24(24^1)-dien-3β-ol + NAD+ => avenastenone + NADH + CO2 (EC 1.1.1.eh)
   enzyme: 4α-carboxy-stigmasta-7,24(24^1)-dien-3β-ol 3-dehydrogenase, encoded by 3βHSD-2
   enzyme: enzyme, encoded by Solyc12g021130.2, Solyc08g006510.3, Solyc04g082750.3, Solyc02g081730.3, Solyc02g032330.3
20. avenastenone + NADPH + H+ => avenasterol + NADP+ (EC 1.1.1.270)
   enzyme: avenastenone reductase, encoded by GAME25
21. avenasterol + 2 ferrocytochrome b5 + dioxygen + 2 H+ => 5-dehydroavenasterol + 2 ferricytochrome b5 + 2 H2O (EC 1.14.19.20)
   enzyme: Delta(7)-sterol 5(6)-desaturase, encoded by Solyc02g086190.3, Solyc02g086180.4, Solyc02g063240.4
22. 5-dehydroavenasterol + NADPH + H+ => isofucosterol + NADP+ (EC 1.3.1.21)
   no enzyme is linked to this step in the database
23. isofucosterol => Δ24-25-sitosterol
   no enzyme is linked to this step in the database
24. Δ24-25-sitosterol + H+ + NADPH => sitosterol + NADP+
   no enzyme is linked to this step in the database
25. sitosterol + a reduced [NADPH-hemoprotein reductase] + dioxygen => stigmasterol + an oxidized [NADPH-hemoprotein reductase] + 2 H2O (EC 1.14.19.41)
   no enzyme is linked to this step in the database
26. 24-methylenelophenol + dioxygen + NADH + H+ => 4α-hydroxymethyl-ergosta-7,24(24^1)-dien-3β-ol + NAD+ + H2O (EC 1.14.13)
   no enzyme is linked to this step in the database
   follows step 14
27. 4α-hydroxymethyl-ergosta-7,24(24^1)-dien-3β-ol + dioxygen + NADH + H+ => 4α-formyl-ergosta-7,24(24^1)-dien-3β-ol + NAD+ + 2 H2O (EC 1.14.13)
   no enzyme is linked to this step in the database
28. 4α-formyl-ergosta-7,24(24^1)-dien-3β-ol + dioxygen + NADH => 4α-carboxy-ergosta-7,24(24^1)-dien-3β-ol + NAD+ + H2O (EC 1.14.13)
   no enzyme is linked to this step in the database
29. 4α-carboxy-ergosta-7,24(24^1)-dien-3β-ol + NAD+ => episterone + NADH + CO2 (EC 1.1.1.eh)
   enzyme: 4α-carboxy-ergosta-7,24(24^1)-dien-3β-ol 3-dehydrogenase, encoded by 3βHSD-2
   enzyme: enzyme, encoded by Solyc12g021130.2, Solyc08g006510.3, Solyc04g082750.3, Solyc02g081730.3, Solyc02g032330.3
30. episterone + NADPH + H+ => episterol + NADP+ (EC 1.1.1)
   enzyme: episterone reductase, encoded by GAME25
31. episterol + dioxygen + 2 ferrocytochrome b5 + 2 H+ => ergosta-5,7,24(28)-trien-3β-ol + 2 H2O + 2 ferricytochrome b5 (EC 1.14.19.20)
   enzyme: epi-sterol-desaturase, encoded by Solyc02g086190.3, Solyc02g063240.4
   enzyme: Delta(7)-sterol 5(6)-desaturase, encoded by Solyc02g086180.4
32. ergosta-5,7,24(28)-trien-3β-ol + NADPH + H+ => 24-methylenecholesterol + NADP+ (EC 1.3.1.21)
   no enzyme is linked to this step in the database
33. 24-methylenecholesterol => 24-methyldesmosterol
   no enzyme is linked to this step in the database
34. 24-methyldesmosterol + a reduced two electron carrier => 24-epi-campesterol + an oxidized electron carrier (EC 1.3)
   no enzyme is linked to this step in the database
35. 24-epi-campesterol + NADPH + H+ + dioxygen => brassicasterol + NADP+ + 2 H2O (EC 1.14.19.41)
   no enzyme is linked to this step in the database
36. H+ + 24-methyldesmosterol + NADPH => campesterol + NADP+ (EC 1.3)
   no enzyme is linked to this step in the database
   follows step 33
37. campesterol + NADP+ => H+ + crinosterol + NADPH (EC 1.3.1)
   no enzyme is linked to this step in the database

Genes (29): SQS1, Solyc10g054130, Solyc10g079040, SQS4, BC2.1, Solyc02g063527, bc2.1, SQO1, Solyc04g050670, CAS1, Solyc05g047580, 3βHSD-2, HSD3, Solyc08g006510, Solyc04g082750, HSD2, HSD1, GAME25, CPI, Solyc10g083340, CYP51, C14-R, 8,7 SI, HYD1, Solyc01g111830, Solyc10g055680, Solyc02g086190, C5-SD, Solyc02g063240

Pathway name: phytosterol biosynthesis (plants)

Identifier: PWY-2541
Pathway class: Triterpenoid Biosynthesis; Sterol Biosynthesis
Sub-pathways: epoxysqualene biosynthesis
Linked pathways: (2E,6E)-farnesyl diphosphate -> trans, trans-farnesyl diphosphate biosynthesis; campesterol -> brassinolide biosynthesis II -> brassinolide biosynthesis I
Evidence in the reference record: experimental
References: PMID 15377227, 9927639, 15078327, 10356290, 12215500, 11319028, 12100483

Summary (from the reference record of this pathway):
General Background Sterols are isoprenoid-derived molecules that have essential functions in eukaryotes in general, and in higher plants in particular. In vertebrates cholesterol is by far the major sterol, whereas a mixture of various sterols is present in higher plants: sitosterol (usually predominant), stigmasterol, campesterol, isofucosterol, brassicasterol and cholesterol. Sterols are present in three forms: free sterols (the major form with a free 3β-hydroxyl), steryl esters and steryl glucosides. Free sterols are integral components of the membrane lipid bilayer and thus interact with some molecular species of phosphoglycero(sphingo) lipids. The extent of this interaction plays a functional role in the regulation of membrane fluidity and permeability. Sterols have also been shown to play important roles in embryonic development of vertebrates and the formation of membrane microdomains (rafts), which may constitute signaling centers for multiple pathways [PMID 11278759]. Finally, sterols are precursors of compounds with a high physiological activity such as brassinosteroids, an important class of plant hormones involved in growth and development [PMID 8602526], ecdysteroids in invertebrates [PMID 7791536] and plants, and antheridiol and oogoniols, sexual pheromones of aquatic fungi belonging to the saprolegniale class [PMID 1913877]. In plants: The sterol biosynthesis pathway is essentially linear until reaching 24-methylene lophenol, with a bifurcation downstream of this compound that results in two main pathways leading to 24-methyl- and 24-ethyl-sterols. The simplicity of this pathway is essentially due to i) the relatively high substrate specificity of most enzymes from the postsqualene segment of the biosynthetic chain and ii) to the channeling of substrates/products through microdomains of the endoplasmic reticulum [PMID 15377227]. A number of minor sterols have been detected suggesting that in addition to the main sterol biosynthesis pathway depicted here a number of side pathways exist. Those compounds remain largely undetected until sterol biosynthesis inhibitors are used or genes encoding various enzymes of the biosynthesis pathways are mutated. Our knowledge of the sterol biosynthesis pathway in plants results largely from the study of Arabidopsis thaliana mutants and through detecting the accumulated intermediates and/or functional complementation of the mutant phenotypes with wild type genes. Key Notes on the Enzymes: i) Of the many enzymes involved in the sterol biosynthesis pathway, very few have been purified to homogeneity. Nonetheless many genes encoding those proteins have been cloned in Arabidopsis and have been expressed in heterologous systems where the substrate specificity of the corresponding enzymes has been assessed (see individual comments on particular enzymes). ii) One of the major rate-limiting steps of this pathway is the C-24 methylation of cycloartenol catalyzed by sterol methyltransferases 1 (SMT1). iii) The obtusifoliol 14α-demethylase OBT14DM (CYP51) from Zea mays (corn) has been described as a major potential herbicide target.
